Coenzyme metabolism > FMN/FAD biosynthesis > FAD pyrophosphatase
Cenchrus purpureus, MapMan bin assignment (PLAZA 5.0)

Identifier: 7.10.12
Parent bin: Coenzyme metabolism > FMN/FAD biosynthesis

Genes assigned to this bin (3):
- GWHGAORA000325
- GWHGAORA007299
- GWHGAORA048534
